Pyrimidine metabolism in Candidatus Caccopulliclostridium gallistercoris
Subsystem of SRR22360817_bin.1 (ParkinsonLab/Chicken_microbiome), a genome-scale metabolic model of Candidatus Caccopulliclostridium gallistercoris. It holds 13 reactions.
The model file names no subsystems; reactions are grouped by the subsystem or pathway that their identifiers have in BiGG, VMH, KEGG or MetaCyc, so a group may be only a fragment of its pathway.

1. ATP:CMP phosphotransferase, EC 2.7.4.14, 2.7.4.25
   ATP + H+ + CMP => ADP + CDP  (cytosol)
   KEGG R00512; MetaNetX MNXR97047

2. UTP:ammonia ligase(ADP-forming), EC 6.3.4.2
   ATP + NH3 + UTP => 2 H+ + ADP + Phosphate + CTP  (cytosol)
   KEGG R00571; MetaNetX MNXR96944

3. Carbamoyl-phosphate:L-aspartate carbamoyltransferase, EC 2.1.3.2
   L-Aspartate + Carbamoylphosphate <=> H+ + Phosphate + N-Carbamoyl-L-aspartate  (cytosol)
   KEGG R01397; MetaNetX MNXR96080

4. (S)-Dihydroorotate amidohydrolase, EC 3.5.2.3
   H2O + S-Dihydroorotate <=> H+ + N-Carbamoyl-L-aspartate  (cytosol)
   KEGG R01993; MetaNetX MNXR97428

5. ATP:dUMP phosphotransferase, EC 2.7.4.12, 2.7.4.13, 2.7.4.9
   ATP + H+ + dUMP <=> ADP + dUDP  (cytosol)
   KEGG R02098; MetaNetX MNXR105160

6. ATP:dUDP phosphotransferase, EC 2.7.4.6
   ATP + dUDP <=> ADP + dUTP  (cytosol)
   KEGG R02331; MetaNetX MNXR101938

7. 5,10-methylenetetrahydrofolate,NADPH:dUMP C-methyltransferase, EC 2.1.1.148
   5-10-Methylenetetrahydrofolate + dUMP + FADH2 => H+ + Tetrahydrofolate + FAD + dTMP  (cytosol)

8. ATP:dTMP phosphotransferase, EC 2.7.4.12, 2.7.4.13, 2.7.4.9
   ATP + H+ + dTMP <=> ADP + dTDP  (cytosol)
   KEGG R02094; MetaNetX MNXR97804

9. ATP:dTDP phosphotransferase, EC 2.7.4.6
   ATP + dTDP <=> ADP + TTP  (cytosol)
   KEGG R02093; MetaNetX MNXR101937

10. Fumarate dependent DHORD, EC 1.3.98.1, 1.3.3.1
   Fumarate + S-Dihydroorotate => Orotate + Succinate  (cytosol)
   KEGG R01867; MetaNetX MNXR97425

11. Orotidine-5'-phosphate:diphosphate phospho-alpha-D-ribosyl-transferase, EC 2.4.2.10
   PRPP + Orotate => H+ + PPi + Orotidylic acid  (cytosol)
   KEGG R01870; MetaNetX MNXR102231

12. orotidine-5'-phosphate carboxy-lyase (UMP-forming), EC 4.1.1.23
   H+ + Orotidylic acid => CO2 + UMP  (cytosol)
   KEGG R00965; MetaNetX MNXR102190

13. ATP:UMP phosphotransferase, EC 2.7.4.22, 2.7.4.14, 2.7.4.5
   ATP + H+ + UMP <=> ADP + UDP  (cytosol)
   KEGG R00158; MetaNetX MNXR105118